Organism: Panicum virgatum
Source: SwitchgrassCyc enzyme list, placed on PMN pathways by enzyme name (computationally predicted pathway/genome database)

Reactions in order:
1. UDP + a reduced thioredoxin => dUDP + an oxidized thioredoxin + H2O (EC 1.17.4.1)
   enzyme: ribonucleoside-diphosphate reductase, encoded by Pavir.7KG224900, Pavir.4KG059900, Pavir.4KG187000, Pavir.2KG365310, Pavir.1NG501100, Pavir.9KG413775, Pavir.9KG344932, Pavir.1KG524300, Pavir.7NG217817, Pavir.7NG293034, Pavir.5KG386414, Pavir.5KG386421, Pavir.4NG065083, Pavir.4NG114600
2. ATP + dUDP => ADP + dUTP (EC 2.7.4.6)
   no enzyme is linked to this step in the database
3. dUTP + H2O => H+ + dUMP + diphosphate (EC 3.6.1.23, 3.6.1.9)
   enzyme: dUTP diphosphatase, encoded by Pavir.9KG061700, Pavir.5KG240507, Pavir.9NG169100
4. a 5,10-methylenetetrahydrofolate + dUMP => dTMP + a 7,8-dihydrofolate (EC 2.1.1.45)
   enzyme: thymidylate synthase, encoded by Pavir.4NG212084, Pavir.8KG277100, Pavir.8NG251400
5. ATP + dTMP => ADP + dTDP (EC 2.7.4.12, 2.7.4.13, 2.7.4.9)
   enzyme: dTMP kinase, encoded by Pavir.9NG124800, Pavir.2KG559300, Pavir.5NG346200, Pavir.3NG248591, Pavir.3KG220454, Pavir.2NG650100
6. ATP + dTDP => ADP + dTTP (EC 2.7.4.6)
   no enzyme is linked to this step in the database
7. H2O + CTP => H+ + phosphate + CDP (EC 3.6.1.15)
   no enzyme is linked to this step in the database
8. CDP + a reduced thioredoxin => dCDP + an oxidized thioredoxin + H2O (EC 1.17.4.1)
   enzyme: ribonucleoside-diphosphate reductase, encoded by Pavir.7KG224900, Pavir.4KG059900, Pavir.4KG187000, Pavir.2KG365310, Pavir.1NG501100, Pavir.9KG413775, Pavir.9KG344932, Pavir.1KG524300, Pavir.7NG217817, Pavir.7NG293034, Pavir.5KG386414, Pavir.5KG386421, Pavir.4NG065083, Pavir.4NG114600
9. ATP + dCDP => ADP + dCTP (EC 2.7.4.6)
   no enzyme is linked to this step in the database

Genes (26): Pavir.7KG224900, Pavir.4KG059900, Pavir.4KG187000, Pavir.2KG365310, Pavir.1NG501100, Pavir.9KG413775, Pavir.9KG344932, Pavir.1KG524300, Pavir.7NG217817, Pavir.7NG293034, Pavir.5KG386414, Pavir.5KG386421, Pavir.4NG065083, Pavir.4NG114600, Pavir.9KG061700, Pavir.5KG240507, Pavir.9NG169100, Pavir.4NG212084, Pavir.8KG277100, Pavir.8NG251400, Pavir.9NG124800, Pavir.2KG559300, Pavir.5NG346200, Pavir.3NG248591, Pavir.3KG220454, Pavir.2NG650100

Pathway name: pyrimidine deoxyribonucleotides de novo biosynthesis I

Identifier: PWY-7184
Pathway class: Metabolic Clusters; Pyrimidine Deoxyribonucleotide De Novo Biosynthesis
Part of: superpathway of pyrimidine deoxyribonucleotides de novo biosynthesis; superpathway of pyrimidine deoxyribonucleotides de novo biosynthesis (E. coli)
Evidence in the reference record: experimental

Summary (from the reference record of this pathway):
General Background Pyrimidine and purine nucleoside triphosphates are the activated precursors of DNA and RNA. The pyrimidine deoxyribonucleoside triphosphates dCTP and dTTP are incorporated into DNA while the ribonucleoside triphosphates CTP and UTP are incorporated into RNA. In addition, their diphosphates form activated derivatives of other molecules, such as UDP-α-D-glucose, CMP-3-deoxy-β-D-manno-octulosonate and dTDP-α-D-fucopyranose, for use in biosynthesis of polysaccharides, glycoproteins and phospholipids [PMID 9576794, 12369616, 16024685, 16669783]. In addition to de novo biosynthesis, salvage pathways reutilize exogenous free bases and nucleosides and some of the resulting pyrimidine nucleotides can enter the de novo biosynthesis pathways (see pyrimidine ribonucleosides salvage I, pyrimidine nucleobases salvage I and pyrimidine deoxyribonucleosides salvage). The de novo biosynthetic pathways consume relatively large amounts of high energy phosphate and reducing power, and thus organisms prefer to use salvage pathways when possible. However, the de novo biosynthetic pathways are necessary when exogenous precursors are limiting. In order to conserve resources, the de novo pathways are regulated both by allosteric enzymes and at the gene expression level. These essential, evolutionarily conserved biosynthetic and salvage pathways are found in both prokaryotes and eukaryotes. About This Pathway The pathway shown here illustrates the most common route in which pyrimidine ribonucleotides (CDP and UDP) are converted to their corresponding deoxyribonucleotides, and the DNA-specific thymine deoxyribonucleoside triphosphate dTTP is formed. It is found in archaea, bacteria, fungi, plants and animals. Deoxyribonucleotides are synthesized by reduction of ribonucleotides at the C2' position, which in this pathway is catalyzed by the rate-limiting enzyme EC 1.17.4.1, ribonucleoside-diphosphate reductase. Since this enzyme, which plays a central role in DNA replication and repair, can only perform the reduction of nucleoside-diphosphates, the conversion of the product of de novo biosynthesis, UMP, to a deoxyuridine form requires phosphorylation to UDP followed by reduction to dUDP. Likewise, reduction of the first cytidine-nucleotide that is formed de novo, CTP, to a deoxycytidine form requires dephosphorylation to CDP followed by reduction to dCDP. Formation of the DNA-specific end product dTTP requires reductive methylation of dUMP to dTMP by 5,10-methylenetetrahydropteroyl mono-L-glutamate catalyzed by thymidylate synthase, EC 2.1.1.45 (some organisms have an alternative enzyme, as described in pyrimidine deoxyribonucleotides de novo biosynthesis III). The enzyme only accepts the mono-phosphorylated form dUMP. Thus, the first deoxyuridine nucleotide that is formed, dUDP, needs to be converted to the monophosphate form before it can be reduced/methylated. This is achieved in two steps - phosphorylation to dUTP, followed by the removal of a diphosphate group, resulting in dUMP. Once dTMP is formed, two phosphorylations follow to form dTTP. The first step is catalyzed by the highly specific thymidylate kinase, while the second step is catalyzed by the broad substrate range enzyme nucleoside diphosphate kinase. In organisms that contain the enzyme dCTP deaminase (EC 3.5.4.13"), a second route forms dUMP from dCDP (see pyrimidine deoxyribonucleotides de novo biosynthesis II).
